Carbohydrates and related molecules in Intrasporangium chromatireducens Q5 1
Subsystem of EMBL GEMs Intrasporangium chromatireducens Q5 1, a genome-scale metabolic model of Intrasporangium chromatireducens Q5 1. It holds 7 reactions and 3 genes.
The model file names no subsystems; reactions are grouped by the subsystem or pathway that their identifiers have in BiGG, VMH, KEGG or MetaCyc, so a group may be only a fragment of its pathway.

- H2O + Nicotinamide adenine dinucleotide + Propanal => 2 H+ + Nicotinamide adenine dinucleotide - reduced + Propionate (n-C3:0) in the cytosol. Aldehyde dehydrogenase  propanal  NAD, encoded by WP_034718632.1.
- H2O + Nicotinamide adenine dinucleotide + Aminoacetaldehyde => Glycine + H+ + Nicotinamide adenine dinucleotide - reduced in the cytosol. Aldehyde dehydrogenase  aminoacetaldehyde  NAD, encoded by WP_034718632.1.
- H2O + Nicotinamide adenine dinucleotide + Hexanal => 2 H+ + Hexanoate (n-C6:0) + Nicotinamide adenine dinucleotide - reduced in the cytosol. Aldehyde dehydrogenase  hexanal  NAD (EC 1.2.1.3, 1.2.1.36, 1.2.1.48), encoded by WP_034718632.1.
- 2 Glyoxylate + H+ => CO2 + 2 Hydroxy 3 oxopropanoate in the cytosol. Glyoxalate carboligase (EC 4.1.1.47), encoded by WP_034718649.1.
- (R)-Glycerate + Nicotinamide adenine dinucleotide <=> H+ + Nicotinamide adenine dinucleotide - reduced + 2 Hydroxy 3 oxopropanoate in the cytosol. 2 hydroxy 3 oxopropionate reductase  NAD (EC 1.1.1, 1.1.1.60), no gene assigned.
- ATP + 2-Inosose => ADP + Dihydroxyacetone phosphate + 2 H+ + Malonate semialdehyde in the cytosol. Inositol catabolic reactions  lumped, no gene assigned.
- H+ + L-tartrate => CO2 + (R)-Glycerate in the cytosol. Tartrate decarboxylase (EC 4.1.1.73), encoded by WP_051518329.1.